# Streptomycin biosynthesis - Paenibacillus konkukensis
KEGG pathway pkp00521
Organism: Paenibacillus konkukensis (Prokaryotes > Bacteria > Bacilli > Paenibacillus)
The steps and any description are KEGG's general ones. This genome's genes are matched to them by orthology.
Class: Metabolism > Biosynthesis of other secondary metabolites

Streptomycin is an aminocyclitol-aminoglycoside antibiotic produced by Streptomyces griseus. Streptomycin consists of aminocyclitol (streptidine), 6-deoxyhexose (streptose), and N-methyl-L-glucosamine moieties, which are formed by independent biosynthetic pathways. All of the moieties are derived from D-glucose. The streptidine moiety is synthesized via myo-inositol, which is then oxidized at C-1 and transaminated to give scyllo-inosamine. After phosphorylation, the compound is transamidinated by arginine. The same procedure is repeated at the C-3 position. The streptose moiety is made from D-glucose via a dTDP-glucose pathway. The exact biosynthetic route for the N-methyl-L-glucosamine moiety is unknown, though the biosynthetic gene cluster have been proposed.

dTDP-L-Rha biosynthesis, Glc-1P => dTDP-L-Rha (module M00793, complete in this genome)
(1) D-Glucose 1-phosphate => dTDP-glucose. dTTP + D-Glucose 1-phosphate <=> Diphosphate + dTDP-glucose (R02328, EC 2.7.7.24). Catalysed by glucose-1-phosphate thymidylyltransferase: rmlA_1 (SK3146_03578), rmlA_2 (SK3146_05923).
(2) dTDP-glucose => dTDP-4-oxo-6-deoxy-D-glucose. dTDP-glucose <=> dTDP-4-oxo-6-deoxy-D-glucose + H2O (R06513, EC 4.2.1.46). Catalysed by dTDP-glucose 4,6-dehydratase: rffG (SK3146_03576), rfbB_2 (SK3146_05924).
(3) dTDP-4-oxo-6-deoxy-D-glucose <=> dTDP-4-dehydro-beta-L-rhamnose (R06514, EC 5.1.3.13). Catalysed by dTDP-4-dehydrorhamnose 3,5-epimerase: rmlC (SK3146_05926).
(4) dTDP-4-dehydro-beta-L-rhamnose => dTDP-L-rhamnose. dTDP-L-rhamnose + NADP+ <=> dTDP-4-dehydro-beta-L-rhamnose + NADPH + H+ (R02777, EC 1.1.1.133). Catalysed by dTDP-4-dehydrorhamnose reductase: rmlD_1 (SK3146_03577), rmlD_2 (SK3146_05925), rmlD_3 (SK3146_05933).

Further reactions
* D-Glucose 1-phosphate <=> D-Glucose 6-phosphate (R08639, EC 5.4.2.2). Catalysed by phosphoglucomutase: pgcA_1 (SK3146_03663), pgcA_2 (SK3146_05547).
* 1D-myo-Inositol 3-phosphate => myo-Inositol. 1D-myo-Inositol 3-phosphate + H2O <=> myo-Inositol + Orthophosphate (R01187, EC 3.1.3.25). Catalysed by myo-inositol-1(or 4)-monophosphatase: suhB_1 (SK3146_02604), suhB_3 (SK3146_03268), suhB_4 (SK3146_06210).
* myo-Inositol => 2,4,6/3,5-Pentahydroxycyclohexanone. myo-Inositol + NAD+ <=> 2,4,6/3,5-Pentahydroxycyclohexanone + NADH + H+ (R01183, EC 1.1.1.18). Catalysed by myo-inositol 2-dehydrogenase / D-chiro-inositol 1-dehydrogenase: idhA_2 (SK3146_02692).
* D-Glucose => D-Glucose 6-phosphate. ATP + D-Glucose <=> ADP + D-Glucose 6-phosphate (R00299, EC 2.7.1.2). Catalysed by glucokinase: glcK_1 (SK3146_03521), glkA_1 (SK3146_04772), glkA_2 (SK3146_05912), glcK_2 (SK3146_06149).

Compounds on the reference map, across all species
D-Glucose; D-Glucose 6-phosphate; D-Glucose 1-phosphate; myo-Inositol; Streptomycin; dTDP-4-dehydro-beta-L-rhamnose; 2,4,6/3,5-Pentahydroxycyclohexanone; dTDP-glucose; Streptidine 6-phosphate; Streptomycin 6-phosphate; 1-Amino-1-deoxy-scyllo-inositol; Dihydrostreptomycin 6-phosphate; 1-Amino-1-deoxy-scyllo-inositol 4-phosphate; 1-Guanidino-1-deoxy-scyllo-inositol 4-phosphate; 1D-1-Guanidino-3-amino-1,3-dideoxy-scyllo-inositol; dTDP-L-rhamnose; dTDP-L-dihydrostreptose; 1D-myo-Inositol 3-phosphate; 1-Guanidino-1-deoxy-scyllo-inositol; 1D-1-Guanidino-1-deoxy-3-dehydro-scyllo-inositol; O-(1->4)-alpha-L-Dihydrostreptosyl-streptidine 6-phosphate; NDP-N-methyl-L-glucosamine; N1-Amidinostreptamine 6-phosphate; dTDP-4-oxo-6-deoxy-D-glucose

Modules complete in this genome
* dTDP-L-Rha biosynthesis, Glc-1P => dTDP-L-Rha (M00793)

Related pathways
* Polyketide sugar unit biosynthesis
